# RNA biosynthesis > RNA polymerase II-dependent transcription > transcription initiation > TFIIh basal transcription factor complex > core module > component SSL1

Organism: Eragrostis curvula
Source: MapMan bin assignment (PLAZA 5.0)

Genes assigned to this bin (1):
- EJB05_38808

Identifier: 15.3.3.5.1.2
Parent bin: RNA biosynthesis > RNA polymerase II-dependent transcription > transcription initiation > TFIIh basal transcription factor complex > core module
